Cagra.0891s0087 targets
Capsella grandiflora, PlantRegMap

Method: promoter scan with the factor's binding motif, no further support

Genes with the motif in their promoter (202):
Cagra.1508s0149, Cagra.4497s0002, Cagra.3501s0072, Cagra.1671s0226, Cagra.0993s0034, Cagra.13596s0001, Cagra.1891s0022, Cagra.0239s0023, Cagra.3960s0006, Cagra.1968s0068, Cagra.1013s0065, Cagra.1508s0128, Cagra.3807s0023, Cagra.0434s0038, Cagra.1390s0026, Cagra.5862s0022, Cagra.1225s0033, Cagra.1361s0018, Cagra.0683s0011, Cagra.2374s0053, Cagra.9568s0007, Cagra.18412s0001, Cagra.0824s0088, Cagra.8248s0002, Cagra.4003s0050,
Cagra.15955s0001, Cagra.0084s0086, Cagra.22079s0002, Cagra.1725s0038, Cagra.5647s0040, Cagra.9536s0015, Cagra.2236s0022, Cagra.0926s0060, Cagra.1504s0027, Cagra.0086s0008, Cagra.18386s0001, Cagra.4961s0006, Cagra.5650s0010, Cagra.0926s0024, Cagra.8372s0004, Cagra.2098s0015, Cagra.0853s0001, Cagra.25505s0001, Cagra.1100s0006, Cagra.1201s0003, Cagra.23812s0001, Cagra.14921s0001, Cagra.1721s0007, Cagra.0004s0023, Cagra.1508s0011,
Cagra.1393s0008, Cagra.15158s0009, Cagra.3427s0004, Cagra.9757s0004, Cagra.1504s0025, Cagra.1317s0055, Cagra.1361s0051, Cagra.0228s0070, Cagra.1264s0014, Cagra.0083s0007, Cagra.4395s0004, Cagra.1225s0028, Cagra.1225s0068, Cagra.1062s0004, Cagra.8967s0013, Cagra.3392s0001, Cagra.3862s0001, Cagra.13895s0001, Cagra.6500s0001, Cagra.2776s0019, Cagra.2204s0001, Cagra.6414s0003, Cagra.0062s0020, Cagra.2420s0014, Cagra.15822s0013,
Cagra.11292s0001, Cagra.2991s0022, Cagra.1961s0032, Cagra.1671s0056, Cagra.9908s0003, Cagra.3598s0012, Cagra.4031s0007, Cagra.2175s0019, Cagra.3807s0024, Cagra.0094s0011, Cagra.0096s0078, Cagra.3346s0036, Cagra.7352s0017, Cagra.2736s0001, Cagra.0690s0017, Cagra.2662s0013, Cagra.1626s0037, Cagra.3782s0019, Cagra.2956s0003, Cagra.0202s0008, Cagra.0534s0032, Cagra.6133s0015, Cagra.0612s0029, Cagra.3132s0024, Cagra.0147s0035,
Cagra.0179s0034, Cagra.7309s0006, Cagra.4395s0071, Cagra.4138s0002, Cagra.1642s0003, Cagra.10869s0002, Cagra.1822s0045, Cagra.0568s0141, Cagra.15036s0022, Cagra.5742s0018, Cagra.4395s0203, Cagra.3892s0003, Cagra.0551s0048, Cagra.2179s0025, Cagra.0483s0048, Cagra.1268s0009, Cagra.2757s0001, Cagra.28063s0001, Cagra.15822s0012, Cagra.6981s0004, Cagra.1360s0006, Cagra.1225s0108, Cagra.3527s0037, Cagra.0684s0038, Cagra.0084s0064,
Cagra.0922s0009, Cagra.0925s0022, Cagra.8005s0028, Cagra.5647s0042, Cagra.0402s0047, Cagra.3834s0005, Cagra.0077s0007, Cagra.10427s0014, Cagra.1850s0010, Cagra.2495s0022, Cagra.3501s0083, Cagra.0409s0002, Cagra.4909s0033, Cagra.3807s0062, Cagra.1013s0062, Cagra.4091s0002, Cagra.1696s0027, Cagra.0538s0001, Cagra.0894s0007, Cagra.1681s0022, Cagra.0096s0038, Cagra.3782s0037, Cagra.5647s0041, Cagra.2248s0026, Cagra.14900s0005,
Cagra.0824s0099, Cagra.6345s0004, Cagra.0277s0011, Cagra.3501s0157, Cagra.6849s0002, Cagra.2104s0009, Cagra.1383s0082, Cagra.0568s0171, Cagra.15831s0001, Cagra.12076s0011, Cagra.2584s0009, Cagra.0202s0070, Cagra.12696s0002, Cagra.0301s0102, Cagra.2175s0018, Cagra.18459s0007, Cagra.5647s0002, Cagra.1822s0066, Cagra.10745s0007, Cagra.3501s0081, Cagra.0594s0012, Cagra.5588s0010, Cagra.8306s0001, Cagra.0004s0022, Cagra.1508s0021,
Cagra.0301s0072, Cagra.0434s0031, Cagra.0342s0028, Cagra.3954s0007, Cagra.0450s0022, Cagra.1889s0004, Cagra.5742s0009, Cagra.3132s0025, Cagra.1889s0010, Cagra.0844s0007, Cagra.9536s0004, Cagra.3501s0080, Cagra.4669s0004, Cagra.6233s0001, Cagra.0690s0033, Cagra.0179s0033, Cagra.5325s0001, Cagra.5414s0037, Cagra.0090s0006, Cagra.1013s0066, Cagra.1517s0009, Cagra.2481s0010, Cagra.1671s0260, Cagra.4497s0003, Cagra.1696s0031,
Cagra.2197s0038, Cagra.0876s0025
